# Virion - Hepatitis viruses - Chlorella variabilis
KEGG pathway cvr03272
Organism: Chlorella variabilis (Eukaryotes > Plants > Green algae > Trebouxiophyceae)
Derived from the reference map by orthology, which does not show that the pathway is active here.
Class: Genetic Information Processing > Information processing in viruses

## Genes
- CHLNCDRAFT_50028: hypothetical protein [K13885]
- CHLNCDRAFT_141882: hypothetical protein [K12200]
- CHLNCDRAFT_134244: hypothetical protein [K12196]
- CHLNCDRAFT_139682: hypothetical protein [K12183]
